L-arginine degradation via AST pathway in Pandoraea oxalativorans

Class: Amino-acid degradation. Proteins placed by automatic annotation (unreviewed entries).

Sub-pathway: L-glutamate and succinate from L-arginine
Step 2 of 5: N-succinylarginine dihydrolase (EC 3.5.3.23). Genes: astB (MB84_18005, A0A0E3U7L0)
  N(2)-succinyl-L-arginine + 2 H2O + 2 H(+) = N(2)-succinyl-L-ornithine + 2 NH4(+) + CO2 [RHEA:19533]
Step 4 of 5: succinylglutamate-semialdehyde dehydrogenase (EC 1.2.1.71). Genes: astD (MB84_18010, A0A0E3YCB4)
  N-succinyl-L-glutamate 5-semialdehyde + NAD(+) + H2O = N-succinyl-L-glutamate + NADH + 2 H(+) [RHEA:10812]
